# Neuroactive ligand signaling - Betta splendens (Siamese fighting fish)
KEGG pathway bspl04082
Organism: Betta splendens (Siamese fighting fish) (Eukaryotes > Animals > Fishes > other Teleostei)
Derived from the reference map by orthology, which does not show that the pathway is active here.
Class: Environmental Information Processing > Signaling molecules and interaction

Neuroactive ligand signaling is a process where receptors and ligands on the cell membrane initiate intracellular signaling pathways. It plays a crucial role in the development of various brain disorders.

Interactions and regulation (reference wiring, genes placed by orthology):
Key: -> activation, -| inhibition, => induced expression, =| repressed expression, --- binding, -+- dissociation, ..> indirect effect, -/- lost interaction, ... state change.
L-Glutamate is linked to grm1b group (grm1b, grm1a, grm5b, grm5a), grm2b group (grm2b, grm2a, grm3, grm6b, grm8b, grm8a, 114858455 [GRM7]), grin3a group (grin3a, grin3bb, grin1b, grin1a, grin2aa, grin2bb, grin2ca, grin2db, grin2da, 114848193 [GRIN3B], 114860140 [GRIN2B], 114845782 [GRIN2C]), gria1a group (gria1a, gria2b, gria3b, gria3a, gria4a, gria4b, 114869096 [GRIA1], 114851284 [GRIA2]), grik1a group (grik1a, grik2, grik3, grik4, grik5, 114868427 [GRIK1], 114849248 [GRIK2], 114866081 [GRIK5]) and slc1a1 group (slc1a1, slc1a2b, slc1a9, slc1a3a, slc1a6, slc1a7a, slc1a7b, 114852692 [SLC1A2], 114866415 [SLC1A3], 114848279 [SLC1A7], 114848974 [SLC1A7], 114853941 [SLC1A7]) (relation type not given)
grm1b group -> 114854707 [GNAQ]/114861667 [GNAQ]/114866709 [GNAQ]; gnas/114855085 [GNAS]
114854707 [GNAQ]/114861667 [GNAQ]/114866709 [GNAQ] -> plcb3 group (plcb3, plcb2, 114849424 [PLCB], 114849425 [PLCB], 114870761 [PLCB])
plcb3 group is linked to prkcaa group (prkcaa, prkcab, prkcg, 114852795 [PRKCB], 114860819 [PRKCB]) via Diacylglycerol
gnas/114855085 [GNAS] -> adcy2a group (adcy2a, adcy2b, adcy3a, adcy5, adcy6a, adcy7, adcy8, adcy9a, 114843864 [ADCY1], 114854552 [ADCY1], 114850163 [ADCY3], 114858479 [ADCY6], si:dkey-206f10.1, si:ch211-132f19.7, 114861051 [ADCY9])
adcy2a group is linked to prkacbb group (prkacbb, prkacab, prkacba, prkacaa) via 3',5'-Cyclic AMP
grm2b group -> gnb5b group (gnb5b, gnb5a, gnai3, gnai1, gnao1b, gnb1b, gnb2, gnb3a, gnb3b, gng7, gng10, gngt1, gngt2b, gng13a, gng13b, gng12a, gng12b, gng8, 114854996 [GNAI], 114855473 [GNAI], 114857490 [GNAI], 114857999 [GNAO], 114858178 [GNB1], 114842011 [GNG4], 114843956 [GNG5], 114854474 [GNG5], si:dkey-204f11.64, si:ch211-286b5.5, 114848695 [GNG2], 114859994 [GNG12], 114854461 [GNB4])
gnb5b group -| adcy2b group (adcy2a, adcy2b, adcy3a, adcy5, adcy6a, adcy7, adcy8, adcy9a, gabrr2a, gabrr3a, 114843864 [ADCY1], 114854552 [ADCY1], 114850163 [ADCY3], 114858479 [ADCY6], si:dkey-206f10.1, si:ch211-132f19.7, 114861051 [ADCY9], 114848831 [GABRR], 114852886 [GABRR])
Calcium cation/Sodium cation is linked to grin3a group (relation type not given)
Sodium cation is linked to gria1a group (relation type not given)
L-Adrenaline/L-Noradrenaline is linked to adra1d group (adra1d, adra1bb, adra1aa, adra1ab, 114869456 [ADRA1B]), adrb1/adrb2a/114869155 [ADRB2], adra2a group (adra2a, adra2b, adra2c, adra2db, 114866952 [ADRA2B], 114844655 [ADRA2C], 114852360 [ADRA2C]) and slc6a2 (relation type not given)
adra1d group -> gna11b group (gna11b, 114854707 [GNAQ], 114861667 [GNAQ], 114866709 [GNAQ])
gna11b group -> plcb3 group
adra2a group -> gnb5b group
gnb5b group -| adcy2a group
adrb1/adrb2a/114869155 [ADRB2] -> gnas/114855085 [GNAS]
L-Adrenaline/L-Noradrenaline is linked to slc18a2/114862886 [SLC18A1_2] (relation type not given)
Sodium cation/Calcium cation is linked to grik1a group (relation type not given)
L-Glutamate is linked to slc17a6b group (slc17a6b, slc17a8, slc17a7a, 114857588 [SLC17A6_7_8]) (relation type not given)
Histamine is linked to hrh1, hrh2b/114863912 [HRH2] and 114844272 [HRH3] (relation type not given)
114844272 [HRH3] -> gnb5b group
hrh2b/114863912 [HRH2] -> gnas/114855085 [GNAS]
hrh1 -> gna11b group
Histamine is linked to slc18a2/114862886 [SLC18A1_2] (relation type not given)
4-Aminobutanoate is linked to gabbr1a group (gabbr1a, gabbr2, gabbr1b, 114843627 [GABBR]), gabrr2a group (gabrr2a, gabrr3a, gabra5, gabra6a, gabra4, gabra3, gabra6b, gabra1, gabrb3, gabrb2a, gabrd, gabrg1, gabrg2, gabrp, gabrzb, gabrb4, 114848831 [GABRR], 114852886 [GABRR], 114864290 [GABRA], 114867313 [GABRA], 114867274 [GABRB], 114869390 [GABRB], 114853201 [GABRG], 114867345 [GABRG]) and slc6a1b group (slc6a1b, slc6a1a, slc6a11b, slc6a11a, slc6a22.1, slc6a22.2, slc6a13, 114862093 [SLC6A1], 114844760 [SLC6A12], 114844761 [SLC6A12], 114868126 [SLC6A12], 114862091 [SLC6A13], 114862572 [SLC6A13], 114870048 [SLC6A13]) (relation type not given)
gabbr1a group -> gnb5b group
Glycine is linked to glra1/glrbb/114851778 [GLRB] and slc6a9/slc6a5 (relation type not given)
Cl- is linked to glra1/glrbb/114851778 [GLRB] (relation type not given)
4-Aminobutanoate is linked to slc32a1/114850198 [SLC32A]/114858778 [SLC32A] (relation type not given)
ATP/ADP/UTP is linked to p2ry1 group (p2ry1, p2ry2.1, p2ry4, 114857607 [P2RY1], si:dkey-6n21.13, 114867705 [P2RY6]) (relation type not given)
p2ry1 group -> gna11b group
Acetylcholine is linked to chrm3b group (chrm3b, chrm3a, chrm5a, chrm5b), chrm2a group (chrm2a, chrm4b, 114857944 [CHRM2], 114843475 [CHRM4]) and chrna3 group (chrna3, chrna7a, chrna8, chrna11, chrnb2, chrnb5a, chrnb4, chrna6, 114858858 [CHRNA4], 114843655 [CHRNA7], 114864806 [CHRNA7], 114864840 [CHRNB2], 114864843 [CHRNA6]) (relation type not given)
chrm2a group -> gnb5b group
chrm3b group -> gna11b group
Glycine is linked to slc32a1/114850198 [SLC32A]/114858778 [SLC32A] (relation type not given)
ADP/UDP-glucose is linked to 114868230 [P2RY13] group (114868230 [P2RY13], 114868558 [P2RY13], 114868588 [P2RY13], 114868557 [P2RY12]) (relation type not given)
114868230 [P2RY13] group -> gnb5b group
ATP is linked to p2rx2 group (p2rx2, p2rx3b, p2rx3a, p2rx4b, p2rx5) (relation type not given)
ATP is linked to adora1b/114856111 [ADORA1]/114848532 [ADORA3] (relation type not given)
adora1b/114856111 [ADORA1]/114848532 [ADORA3] -> gnas/114855085 [GNAS]
Adenosine is linked to adora2aa/adora2ab/adora2b (relation type not given)
adora2aa/adora2ab/adora2b -> gnb5b group
Sodium cation/Calcium cation is linked to p2rx2 group (relation type not given)
ache is linked to chata/114845889 [CHAT] via Choline
chata/114845889 [CHAT] is linked to slc18a3a/slc18a3b via Acetylcholine
Sodium cation/Calcium cation is linked to chrna3 group (relation type not given)
114849221 [POMC]/114851167 [POMC] -> mc4r
mc4r -> gnas/114855085 [GNAS]
ATP is linked to slc17a9b/114858556 [SLC17A9] (relation type not given)
Dopamine is linked to 114864750 [DRD1], drd2l group (drd2l, drd2a, drd3, drd4b, 114857344 [DRD2], 114853483 [DRD3], 114857032 [DRD4]) and slc6a3 (relation type not given)
114864750 [DRD1] -> 114854707 [GNAQ]/114861667 [GNAQ]/114866709 [GNAQ]
drd2l group -> gnb5b group
gnb5b group -| adcy5
gnal group (gnal, gnas, 114844805 [GNAL], 114855085 [GNAS]) -> adcy5
adcy5 is linked to prkacbb group via 3',5'-Cyclic AMP
Dopamine is linked to slc18a2/114862886 [SLC18A1_2] (relation type not given)
asip2b/agrp -| mc4r
114849221 [POMC]/114851167 [POMC] -> ogfr group (ogfr, ogfrl1, oprd1b, oprd1a, oprk1, oprl1, oprm1, 114855070 [OGFR], 114854396 [OPRK1])
ogfr group -> gnb5b group
pdyn -> ogfr group
114845121 [PENK] -> ogfr group
tac1/114843255 [TAC1] -> tacr1a/114866966 [TACR1]
tacr1a/114866966 [TACR1] -> gna11b group
Serotonin is linked to htr2cl1/htr2b/114847567 [HTR2], htr4 group (htr4, htr6, htr7c, 114859780 [HTR4], 114864623 [HTR4], si:dkey-247m21.3, 114870502 [HTR7]), htr1fa group (htr1fa, htr1d, htr1b, htr1aa, htr1ab, htr5ab, 114843428 [HTR1], 114849468 [HTR1], 114850001 [HTR1]), htr3b/114846286 [HTR3]/114854203 [HTR3] and slc6a4b/slc6a4a (relation type not given)
htr1fa group -> gnb5b group
htr4 group -> gnas/114855085 [GNAS]
htr2cl1/htr2b/114847567 [HTR2] -> gna11b group
tac1/114843255 [TAC1] -> tacr2
tacr2 -> gna11b group
tac3a -> tacr3l/tacr3a
tacr3l/tacr3a -> gna11b group
Sodium cation is linked to htr3b/114846286 [HTR3]/114854203 [HTR3] (relation type not given)
Serotonin is linked to slc18a2/114862886 [SLC18A1_2] (relation type not given)

Genes:
chata (114842057): choline O-acetyltransferase [K00623; EC 2.3.1.6]
114845889: choline O-acetyltransferase-like [K00623; EC 2.3.1.6]
ache (114849238): acetylcholinesterase [K01049; EC 3.1.1.7]
prkcaa (114846545): protein kinase C, alpha, a isoform X3 [K02677; EC 2.7.11.13]
prkcab (114860469): protein kinase C alpha type isoform X1 [K02677; EC 2.7.11.13]
chrm3b (114845984): muscarinic acetylcholine receptor M1 [K04129]
114857944: muscarinic acetylcholine receptor M2 [K04130]
chrm2a (114863009): muscarinic acetylcholine receptor M2 [K04130]
chrm3a (114841849): muscarinic acetylcholine receptor M3 [K04131]
114843475: muscarinic acetylcholine receptor M4 [K04132]
chrm4b (114857687): muscarinic acetylcholine receptor M4 [K04132]
chrm5a (114848131): muscarinic acetylcholine receptor M5 [K04133]
chrm5b (114849504): muscarinic acetylcholine receptor M5 [K04133]
adra1aa (114863187): adrenergic receptor alpha-1A [K04135]
adra1ab (114867188): adrenergic receptor alpha-1A [K04135]
adra1bb (114864622): adrenergic receptor alpha-1B [K04136]
114869456: adrenergic receptor alpha-1B [K04136]
adra1d (114859778): adrenergic receptor alpha-1D [K04137]
adra2a (114868907): adrenergic receptor alpha-2A [K04138]
adra2b (114861549): adrenergic receptor alpha-2B [K04139]
114866952: adrenergic receptor alpha-2B [K04139]
114844655: adrenergic receptor alpha-2C [K04140]
114852360: adrenergic receptor alpha-2C [K04140]
adra2c (114856932): adrenergic receptor alpha-2C [K04140]
adra2db (114864074): adrenergic receptor alpha-2C [K04140]
adrb1 (114845577): adrenergic receptor beta-1 [K04141]
adrb2a (114864601): adrenergic receptor beta-2 [K04142]
114869155: adrenergic receptor beta-2 [K04142]
114864750: D(1) dopamine receptor [K04144]
drd2l (114843603): dopamine receptor D2 [K04145]
114857344: dopamine receptor D2 [K04145]
drd2a (114868474): dopamine receptor D2 [K04145]
drd3 (114853454): D(3) dopamine receptor isoform X2 [K04146]
114853483: D(3) dopamine receptor-like isoform X2 [K04146]
drd4b (114851851): dopamine receptor D4 [K04147]
114857032: dopamine receptor D4 [K04147]
hrh1 (114855021): histamine receptor H1 [K04149]
114863912: histamine receptor H2 [K04150]
hrh2b (114869421): histamine receptor H2 [K04150]
114844272: histamine H3 receptor-like [K04151]
114843428: 5-hydroxytryptamine receptor 1 [K04153]
htr1fa (114847317): 5-hydroxytryptamine receptor 1 [K04153]
htr1d (114848846): 5-hydroxytryptamine receptor 1 [K04153]
htr1b (114848847): 5-hydroxytryptamine receptor 1 [K04153]
114849468: 5-hydroxytryptamine receptor 1 [K04153]
114850001: 5-hydroxytryptamine receptor 1 [K04153]
htr1aa (114862469): 5-hydroxytryptamine receptor 1 [K04153]
htr1ab (114866561): 5-hydroxytryptamine receptor 1 [K04153]
114847567: 5-hydroxytryptamine receptor 2 [K04157]
htr2cl1 (114847733): 5-hydroxytryptamine receptor 2 [K04157]
htr2b (114853746): 5-hydroxytryptamine receptor 2 [K04157]
114859780: 5-hydroxytryptamine receptor 4 [K04160]
114864623: 5-hydroxytryptamine receptor 4 [K04160]
htr4 (114864632): 5-hydroxytryptamine receptor 4 [K04160]
si:dkey-247m21.3 (114867232): 5-hydroxytryptamine receptor 4 [K04160]
htr5ab (114854542): 5-hydroxytryptamine receptor 5 [K04161]
htr6 (114858963): 5-hydroxytryptamine receptor 6 [K04162]
htr7c (114861793): 5-hydroxytryptamine receptor 7 [K04163]
114870502: 5-hydroxytryptamine receptor 7 [K04163]
mc4r (114853319): melanocortin 4 receptor [K04202]
oprd1b (114843608): delta-type opioid receptor [K04213]
oprd1a (114865890): delta-type opioid receptor [K04213]
oprk1 (114844889): kappa-type opioid receptor [K04214]
114854396: kappa-type opioid receptor [K04214]
oprm1 (114841833): mu-type opioid receptor [K04215]
oprl1 (114858826): nociceptin receptor [K04216]
tacr1a (114862785): tachykinin receptor 1 [K04222]
114866966: tachykinin receptor 1 [K04222]
tacr2 (114852124): tachykinin receptor 2 [K04223]
tacr3l (114854709): tachykinin receptor 3 [K04224]
tacr3a (114859281): tachykinin receptor 3 [K04224]
114856111: adenosine receptor A1-like [K04265]
adora1b (114858471): adenosine receptor A1b [K04265]
adora2aa (114862563): adenosine receptor A2a [K04266]
adora2ab (114866402): adenosine receptor A2a [K04266]
adora2b (114870070): adenosine receptor A2b [K04267]
114848532: adenosine receptor A3 [K04268]
p2ry2.1 (114867611): P2Y purinoceptor 2 [K04269]
114857607: uracil nucleotide/cysteinyl leukotriene receptor-like [K04270]
p2ry1 (114868499): P2Y purinoceptor 1 [K04270]
p2ry4 (114863925): P2Y purinoceptor 4 [K04271]
si:dkey-6n21.13 (114866903): P2Y purinoceptor 4 [K04271]
114867705: P2Y purinoceptor 6 [K04272]
114868557: P2Y purinoceptor 12 [K04298]
prkacbb (114845099): protein kinase, cAMP-dependent, catalytic, beta b [K04345; EC 2.7.11.11]
prkacab (114851831): cAMP-dependent protein kinase catalytic subunit alpha [K04345; EC 2.7.11.11]
prkacba (114854454): protein kinase, cAMP-dependent, catalytic, beta a isoform X2 [K04345; EC 2.7.11.11]
prkacaa (114861092): protein kinase, cAMP-dependent, catalytic, alpha, genome duplicate a isoform X1 [K04345; EC 2.7.11.11]
gng12a (114845080): guanine nucleotide-binding protein G(I)/G(S)/G(O) subunit gamma-12a [K04347]
gng12b (114853267): guanine nucleotide-binding protein G(I)/G(S)/G(O) subunit gamma-12 isoform X1 [K04347]
114859994: guanine nucleotide-binding protein G(I)/G(S)/G(O) subunit gamma-7-like [K04347]
gnao1b (114852267): guanine nucleotide binding protein (G protein), alpha activating activity polypeptide O, b [K04534]
114857999: guanine nucleotide-binding protein G(o) subunit alpha isoform X1 [K04534]
gnb1b (114855027): guanine nucleotide-binding protein G(I)/G(S)/G(T) subunit beta-1 [K04536]
114858178: guanine nucleotide-binding protein G(I)/G(S)/G(T) subunit beta-1 [K04536]
gnb2 (114868973): guanine nucleotide-binding protein G(I)/G(S)/G(T) subunit beta-2 [K04537]
114854461: guanine nucleotide-binding protein subunit beta-4 isoform X1 [K04538]
gnb5b (114852729): guanine nucleotide-binding protein subunit beta-5b isoform X1 [K04539]
gnb5a (114857599): guanine nucleotide-binding protein subunit beta-5a [K04539]
114842011: guanine nucleotide-binding protein G(I)/G(S)/G(O) subunit gamma-4 [K04541]
114843956: guanine nucleotide-binding protein G(I)/G(S)/G(O) subunit gamma-5-like [K04542]
114854474: guanine nucleotide-binding protein G(I)/G(S)/G(O) subunit gamma-5 [K04542]
si:dkey-204f11.64 (114859933): guanine nucleotide-binding protein G(I)/G(S)/G(O) subunit gamma-5 [K04542]
gng7 (114848619): guanine nucleotide-binding protein G(I)/G(S)/G(O) subunit gamma-7 [K04543]
gng8 (114869721): guanine nucleotide-binding protein G(I)/G(S)/G(O) subunit gamma-8 [K04544]
si:ch211-286b5.5 (114843042): guanine nucleotide-binding protein G(I)/G(S)/G(O) subunit gamma-10 [K04545]
gng10 (114866444): guanine nucleotide-binding protein G(I)/G(S)/G(O) subunit gamma-10 [K04545]
gng13a (114852709): guanine nucleotide-binding protein G(I)/G(S)/G(O) subunit gamma-13 [K04547]
gng13b (114859789): guanine nucleotide-binding protein G(I)/G(S)/G(O) subunit gamma-13 [K04547]
gngt1 (114865855): guanine nucleotide-binding protein G(T) subunit gamma-T1 [K04548]
gngt2b (114845994): guanine nucleotide-binding protein G(I)/G(S)/G(O) subunit gamma-T2 [K04549]
grm1b (114848636): metabotropic glutamate receptor 1 [K04603]
grm1a (114849174): metabotropic glutamate receptor 1 [K04603]
grm5b (114867491): metabotropic glutamate receptor 5 [K04604]
grm5a (114869296): metabotropic glutamate receptor 5 [K04604]
grm2b (114855212): metabotropic glutamate receptor 2 [K04605]
grm2a (114855778): metabotropic glutamate receptor 2 [K04605]
grm3 (114857731): metabotropic glutamate receptor 3 [K04606]
grm6b (114855939): metabotropic glutamate receptor 6 [K04608]
114858455: metabotropic glutamate receptor 7-like [K04609]
grm8b (114857849): metabotropic glutamate receptor 8 [K04610]
grm8a (114862863): metabotropic glutamate receptor 8 [K04610]
gabbr1a (114843132): gamma-aminobutyric acid type B receptor [K04615]
114843627: gamma-aminobutyric acid type B receptor [K04615]
gabbr2 (114865733): gamma-aminobutyric acid type B receptor [K04615]
gabbr1b (114865914): gamma-aminobutyric acid type B receptor [K04615]
114854996: guanine nucleotide-binding protein G(i) subunit alpha-2 [K04630]
114855473: guanine nucleotide-binding protein G(i) subunit alpha-2-like [K04630]
114857490: guanine nucleotide-binding protein G(i) subunit alpha-1 [K04630]
gnai3 (114859443): guanine nucleotide-binding protein G(i) subunit alpha isoform X2 [K04630]
gnai1 (114862655): guanine nucleotide-binding protein G(i) subunit alpha-1 [K04630]
114855085: guanine nucleotide-binding protein G(s) subunit alpha-like isoform X1 [K04632]
gnas (114858935): guanine nucleotide-binding protein G(s) subunit alpha [K04632]
114844805: guanine nucleotide-binding protein G(olf) subunit alpha [K04633]
gnal (114853974): guanine nucleotide-binding protein G(olf) subunit alpha [K04633]
114854707: guanine nucleotide-binding protein G(q) subunit alpha isoform X2 [K04634]
114861667: guanine nucleotide-binding protein G(q) subunit alpha [K04634]
114866709: guanine nucleotide-binding protein G(q) subunit alpha-like isoform X1 [K04634]
gna11b (114848961): guanine nucleotide-binding protein subunit alpha-11b isoform X1 [K04635]
chrna3 (114852092): nicotinic acetylcholine receptor alpha-3 [K04805]
114858858: nicotinic acetylcholine receptor alpha-4 [K04806]
chrna6 (114857064): nicotinic acetylcholine receptor alpha-6 [K04808]
114864843: nicotinic acetylcholine receptor alpha-6 [K04808]
114843655: nicotinic acetylcholine receptor alpha-7 [K04809]
chrna7a (114851812): nicotinic acetylcholine receptor alpha-7 [K04809]
chrna8 (114859869): nicotinic acetylcholine receptor alpha-7 [K04809]
114864806: nicotinic acetylcholine receptor alpha-7 [K04809]
chrna11 (114865406): nicotinic acetylcholine receptor alpha-7 [K04809]
chrnb2 (114843589): nicotinic acetylcholine receptor beta-2 [K04813]
chrnb5a (114861496): nicotinic acetylcholine receptor beta-2 [K04813]
114864840: nicotinic acetylcholine receptor beta-2 [K04813]
chrnb4 (114852684): nicotinic acetylcholine receptor beta-4 [K04815]
114846286: 5-hydroxytryptamine receptor 3A-like [K04819]
114854203: 5-hydroxytryptamine receptor 3C isoform X1 [K04819]
htr3b (114869988): 5-hydroxytryptamine receptor 3B [K04819]
slc6a1b (114855015): sodium- and chloride-dependent GABA transporter 1b [K05034]
slc6a1a (114858283): sodium- and chloride-dependent GABA transporter 1a [K05034]
114862093: sodium- and chloride-dependent GABA transporter 1-like [K05034]
slc6a2 (114852566): sodium-dependent noradrenaline transporter [K05035]
slc6a3 (114842584): sodium-dependent dopamine transporter [K05036]
slc6a4b (114862185): solute carrier family 6 member 4b [K05037]
slc6a4a (114867618): solute carrier family 6 member 4a [K05037]
slc6a9 (114844309): sodium- and chloride-dependent glycine transporter 1 isoform X1 [K05038]
slc6a5 (114852072): sodium- and chloride-dependent glycine transporter 2 isoform X1 [K05038]
slc6a11b (114855014): sodium- and chloride-dependent GABA transporter 3 [K05044]
114844760: sodium- and chloride-dependent GABA transporter 3-like [K05045]
114844761: sodium- and chloride-dependent GABA transporter 3-like [K05045]
slc6a11a (114856163): solute carrier family 6 member 11a isoform X1 [K05045]
114868126: sodium- and chloride-dependent GABA transporter 2-like [K05045]
slc6a22.1 (114855094): solute carrier family 6 member 22, tandem duplicate 1 isoform X1 [K05046]
slc6a22.2 (114855095): solute carrier family 6 member 22, tandem duplicate 2 [K05046]
slc6a13 (114857912): sodium- and chloride-dependent GABA transporter 2 [K05046]
114862091: sodium- and chloride-dependent GABA transporter 2-like isoform X1 [K05046]
114862572: sodium- and chloride-dependent GABA transporter 2-like isoform X1 [K05046]
114870048: sodium- and chloride-dependent GABA transporter 2-like isoform X1 [K05046]
gabra5 (114853200): gamma-aminobutyric acid receptor subunit alpha [K05175]
gabra6a (114863909): gamma-aminobutyric acid receptor subunit alpha [K05175]
114864290: gamma-aminobutyric acid receptor subunit alpha [K05175]
gabra4 (114864382): gamma-aminobutyric acid receptor subunit alpha [K05175]
114867313: gamma-aminobutyric acid receptor subunit alpha [K05175]
gabra3 (114869257): gamma-aminobutyric acid receptor subunit alpha [K05175]
gabra6b (114869391): gamma-aminobutyric acid receptor subunit alpha [K05175]
gabra1 (114869392): gamma-aminobutyric acid receptor subunit alpha [K05175]
gabrb3 (114853198): gamma-aminobutyric acid receptor subunit beta [K05181]
gabrb2a (114863905): gamma-aminobutyric acid receptor subunit beta [K05181]
114867274: gamma-aminobutyric acid receptor subunit beta [K05181]
114869390: gamma-aminobutyric acid receptor subunit beta [K05181]
gabrd (114858177): gamma-aminobutyric acid receptor subunit delta [K05184]
gabrg1 (114848493): gamma-aminobutyric acid receptor subunit gamma [K05186]
114853201: gamma-aminobutyric acid receptor subunit gamma [K05186]
114867345: gamma-aminobutyric acid receptor subunit gamma [K05186]
gabrg2 (114869237): gamma-aminobutyric acid receptor subunit gamma [K05186]
gabrp (114864815): gamma-aminobutyric acid receptor subunit pi [K05189]
gabrzb (114870755): gamma-aminobutyric acid receptor subunit pi [K05189]
gabrr2a (114848534): gamma-aminobutyric acid receptor subunit rho [K05190]
114848831: gamma-aminobutyric acid receptor subunit rho [K05190]
114852886: gamma-aminobutyric acid receptor subunit rho [K05190]
gabrr3a (114869315): gamma-aminobutyric acid receptor subunit rho [K05190]
gabrb4 (114869333): gamma-aminobutyric acid receptor subunit theta [K05192]
glra1 (114864187): glycine receptor alpha-1 [K05193]
114851778: glycine receptor beta [K05196]
glrbb (114864605): glycine receptor beta [K05196]
gria1a (114865072): glutamate receptor 1 [K05197]
114869096: glutamate receptor 1 [K05197]
114851284: glutamate receptor 2 [K05198]
gria2b (114864042): glutamate receptor 2 [K05198]
gria3b (114863934): glutamate receptor 3 [K05199]
gria3a (114869567): glutamate receptor 3 [K05199]
gria4a (114868259): glutamate receptor 4 [K05200]
gria4b (114869268): glutamate receptor 4 [K05200]
114868427: glutamate receptor, ionotropic kainate 1 [K05201]
grik1a (114869650): glutamate receptor, ionotropic kainate 1 [K05201]
grik2 (114842678): glutamate receptor, ionotropic kainate 2 [K05202]
114849248: glutamate receptor, ionotropic kainate 2 [K05202]
grik3 (114843684): glutamate receptor, ionotropic kainate 3 [K05203]
grik4 (114867977): glutamate receptor, ionotropic kainate 4 [K05204]
grik5 (114842623): glutamate receptor, ionotropic kainate 5 [K05205]
114866081: glutamate receptor, ionotropic kainate 5 [K05205]
grin1b (114861657): glutamate receptor ionotropic, NMDA 1 [K05208]
grin1a (114866502): glutamate receptor ionotropic, NMDA 1 [K05208]
grin2aa (114860803): glutamate receptor ionotropic, NMDA 2A [K05209]
grin2bb (114853553): glutamate receptor ionotropic, NMDA 2B [K05210]
114860140: glutamate receptor ionotropic, NMDA 2B [K05210]
114845782: glutamate receptor ionotropic, NMDA 2C [K05211]
grin2ca (114860594): glutamate receptor ionotropic, NMDA 2C [K05211]
grin2db (114843023): glutamate receptor ionotropic, NMDA 2D [K05212]
grin2da (114866071): glutamate receptor ionotropic, NMDA 2D [K05212]
grin3a (114866686): glutamate receptor ionotropic, NMDA 3A [K05213]
114848193: glutamate receptor ionotropic, NMDA 3B [K05214]
grin3bb (114854820): glutamate receptor ionotropic, NMDA 3B [K05214]
p2rx2 (114862904): P2X purinoceptor 2 [K05216]
p2rx3b (114851765): P2X purinoceptor 3 [K05217]
p2rx3a (114864446): P2X purinoceptor 3 [K05217]
p2rx4b (114863252): P2X purinoceptor 4 [K05218]
p2rx5 (114870068): P2X purinoceptor 5 [K05219]
114849221: proopiomelanocortin [K05228]
114851167: proopiomelanocortin [K05228]
asip2b (114844426): agouti-signaling protein 2b [K05231]
agrp (114852153): agouti-related protein [K05231]
114843255: tachykinin 1 [K05239]
tac1 (114865916): tachykinin 1 [K05239]
tac3a (114859177): tachykinin 3 [K05240]
slc1a1 (114843185): excitatory amino acid transporter 3 [K05612]
114852692: excitatory amino acid transporter 2-like isoform X2 [K05613]
slc1a2b (114857703): excitatory amino acid transporter 2b [K05613]
slc1a9 (114859823): solute carrier family 1 member 9 isoform X2 [K05613]
slc1a3a (114861809): solute carrier family 1 member 3a [K05614]
114866415: excitatory amino acid transporter 1-like [K05614]
slc1a6 (114854000): excitatory amino acid transporter 4 isoform X1 [K05617]
slc1a7a (114844863): solute carrier family 1 member 7a isoform X2 [K05618]
114848279: excitatory amino acid transporter 5-like [K05618]
114848974: excitatory amino acid transporter 5-like [K05618]
slc1a7b (114853224): excitatory amino acid transporter 5 isoform X2 [K05618]
114853941: excitatory amino acid transporter 5-like isoform X4 [K05618]
plcb3 (114846581): 1-phosphatidylinositol 4,5-bisphosphate phosphodiesterase beta-3 isoform X1 [K05858; EC 3.1.4.11]
plcb2 (114848922): 1-phosphatidylinositol 4,5-bisphosphate phosphodiesterase beta-2 [K05858; EC 3.1.4.11]
114849424: 1-phosphatidylinositol 4,5-bisphosphate phosphodiesterase beta-1-like isoform X1 [K05858; EC 3.1.4.11]
114849425: 1-phosphatidylinositol 4,5-bisphosphate phosphodiesterase beta-4-like isoform X1 [K05858; EC 3.1.4.11]
114870761: 1-phosphatidylinositol 4,5-bisphosphate phosphodiesterase beta-1 [K05858; EC 3.1.4.11]
gnb3a (114842949): guanine nucleotide-binding protein G(I)/G(S)/G(T) subunit beta-3a [K07825]
gnb3b (114866149): guanine nucleotide-binding protein G(I)/G(S)/G(T) subunit beta-3b [K07825]
114848695: guanine nucleotide-binding protein G(I)/G(S)/G(O) subunit gamma-2 [K07826]
114843864: adenylate cyclase type 1-like isoform X1 [K08041; EC 4.6.1.1]
114854552: adenylate cyclase type 1-like [K08041; EC 4.6.1.1]
adcy2a (114843187): adenylate cyclase type 2 isoform X1 [K08042; EC 4.6.1.1]
adcy2b (114865538): adenylate cyclase type 2b isoform X1 [K08042; EC 4.6.1.1]
adcy3a (114842644): adenylate cyclase type 3 isoform X1 [K08043; EC 4.6.1.1]
114850163: adenylate cyclase type 3-like [K08043; EC 4.6.1.1]
adcy5 (114846818): adenylate cyclase type 5 isoform X2 [K08045; EC 4.6.1.1]
adcy6a (114858207): adenylate cyclase type 6 [K08046; EC 4.6.1.1]
114858479: adenylate cyclase type 6-like [K08046; EC 4.6.1.1]
adcy7 (114852640): adenylate cyclase type 7 isoform X1 [K08047; EC 4.6.1.1]
adcy8 (114844148): adenylate cyclase type 8 [K08048; EC 4.6.1.1]
si:dkey-206f10.1 (114849216): adenylate cyclase type 8 isoform X1 [K08048; EC 4.6.1.1]
si:ch211-132f19.7 (114850565): adenylate cyclase type 8 isoform X2 [K08048; EC 4.6.1.1]
adcy9a (114851174): adenylate cyclase type 9 isoform X1 [K08049; EC 4.6.1.1]
114861051: adenylate cyclase type 9-like [K08049; EC 4.6.1.1]
114862886: chromaffin granule amine transporter isoform X1 [K08155]
slc18a2 (114870771): synaptic vesicular amine transporter [K08155]
114868230: P2Y purinoceptor 13-like [K08388]
114868558: P2Y purinoceptor 13-like [K08388]
114868588: P2Y purinoceptor 13-like isoform X1 [K08388]
slc17a6b (114851864): vesicular glutamate transporter 2.1 [K12302]
slc17a8 (114856980): vesicular glutamate transporter 3 [K12302]
114857588: vesicular glutamate transporter 2.1 [K12302]
slc17a7a (114860820): solute carrier family 17 member 7a [K12302]
114858556: solute carrier family 17 member 9-like [K12303]
slc17a9b (114858748): solute carrier family 17 member 9b isoform X1 [K12303]
114847625: high-affinity choline transporter 1-like [K14387]
slc5a7a (114852758): high-affinity choline transporter 1 [K14387]
114861498: high affinity choline transporter 1-like [K14387]
114864141: high-affinity choline transporter 1-like [K14387]
114864142: high-affinity choline transporter 1-like [K14387]
slc18a3a (114842058): probable vesicular acetylcholine transporter-A [K14636]
slc18a3b (114845890): probable vesicular acetylcholine transporter-B [K14636]
114850198: vesicular inhibitory amino acid transporter-like [K15015]
slc32a1 (114855082): vesicular inhibitory amino acid transporter [K15015]
114858778: vesicular inhibitory amino acid transporter-like [K15015]
pdyn (114859087): proenkephalin-B isoform X2 [K15840]
114845121: proenkephalin-A-like [K18832]
114852795: protein kinase C beta type-like isoform X1 [K19662; EC 2.7.11.13]
114860819: protein kinase C beta type isoform X1 [K19662; EC 2.7.11.13]
prkcg (114843025): protein kinase C alpha type isoform X1 [K19663; EC 2.7.11.13]
114855070: opioid growth factor receptor [K27951]
ogfr (114859156): opioid growth factor receptor [K27951]
ogfrl1 (114870750): opioid growth factor receptor [K27951]
